Pyruvate metabolism in Acinetobacter haemolyticus ATCC 19194
Subsystem of AGORA2 Acinetobacter haemolyticus ATCC 19194, a genome-scale metabolic model of Acinetobacter haemolyticus ATCC 19194, version 2.01. It holds 13 reactions and 35 genes.

reaction | equation | compartment | EC | gene rule | PMID
aldehyde dehydrogenase (aminoacetaldehyde, nad[c]) | Aminoacetaldehyde + Water + Nicotinamide adenine dinucleotide <=> Glycine + 2 proton + Nicotinamide adenine dinucleotide - reduced | cytosol | 1.2.1.3 | HMPREF0015_RS10035 or WP_004637296.1 or HMPREF0015_RS12650 or HMPREF0015_RS10775 or HMPREF0015_RS10030 or HMPREF0015_RS05420 or WP_042874197.1 or WP_004639788.1 | -
acetaldehyde dehydrogenase (acetylating) | Acetaldehyde + Coenzyme A + Nicotinamide adenine dinucleotide <=> Acetyl-CoA + proton + Nicotinamide adenine dinucleotide - reduced | cytosol | 1.2.1.10 | - | -
Acetyl-CoA:carbon-dioxide ligase (ADP-forming) | Acetyl-CoA + Carboxybiotin-carboxyl-carrier protein => Holocarboxylase (biotin covalent bound to Lys residue of apoC) + Malonyl-CoA | cytosol | 6.4.1.2 | HMPREF0015_RS04095 and HMPREF0015_RS13190 | -
phosphotransacetylase | Acetyl-CoA + hydrogenphosphate <=> Acetyl phosphate + Coenzyme A | cytosol | 2.3.1.8 | WP_004640914.1 or HMPREF0015_RS13725 | -
acetate kinase | Acetate + ATP <=> Acetyl phosphate + ADP | cytosol | 2.7.2.1 | DS737_RS02345 [WP_004640913.1] or HMPREF0015_RS13720 | -
(R)-Acetoin racemase | (R)-Acetoin <=> (S)-Acetoin | cytosol | - | rpe [WP_004638020.1] or HMPREF0015_RS04295 | -
2-Oxogluterate synthase | Carbon dioxide + Nicotinamide adenine dinucleotide - reduced + Succinyl-CoA => 2-Oxoglutarate + Coenzyme A + Nicotinamide adenine dinucleotide | cytosol | 1.2.4.2, 1.8.1.4, 2.3.1.61 | HMPREF0015_RS12250 or HMPREF0015_RS12240 or HMPREF0015_RS12245 | -
alcohol dehydrogenase (glycerol) | D-Glyceraldehyde + proton + Nicotinamide adenine dinucleotide - reduced <=> Glycerol + Nicotinamide adenine dinucleotide | cytosol | 1.1.1.1 | WP_004638884.1 or HMPREF0015_RS00800 or HMPREF0015_RS07875 or HMPREF0015_RS12340 or WP_004637257.1 or HMPREF0015_RS05435 or DS737_RS03760 [WP_004640396.1] or mdh [WP_004638265.1] | -
Malic Enzyme (NADP) | L-malate + Nicotinamide adenine dinucleotide phosphate => Carbon dioxide + Nicotinamide adenine dinucleotide phosphate - reduced + Pyruvate | cytosol | 1.1.1.40 | HMPREF0015_RS06490 | -
2-aceto-2-hydroxybutanoate synthase | 2-Oxobutanoate + proton + Pyruvate => (S)-2-Aceto-2-hydroxybutanoate + Carbon dioxide | cytosol | 2.2.1.6 | WP_004637891.1 | -
phosphoenolpyruvate carboxylase | Carbon dioxide + Water + Phosphoenolpyruvate => proton + Oxaloacetate + hydrogenphosphate | cytosol | 4.1.1.31 | HMPREF0015_RS00865 or WP_004637281.1 | -
Hydroxyacylglutathione Hydrolase | Water + (R)-S-lactoylglutathionate(1-) => Reduced glutathione + proton + D-lactate | cytosol | 3.1.2.6 | HMPREF0015_RS06520 or WP_004638494.1 | -
Lactoylglutathione Lyase | Reduced glutathione + methylglyoxal => (R)-S-lactoylglutathionate(1-) | cytosol | 4.4.1.5 | gloA [WP_004639634.1] or HMPREF0015_RS10380 | -

Genes: HMPREF0015_RS10035, WP_004637296.1, HMPREF0015_RS12650, HMPREF0015_RS10775, HMPREF0015_RS10030, HMPREF0015_RS05420, WP_042874197.1, WP_004639788.1, HMPREF0015_RS04095, HMPREF0015_RS13190, WP_004637891.1, DS737_RS02345, HMPREF0015_RS13720, rpe, HMPREF0015_RS04295, HMPREF0015_RS12250, HMPREF0015_RS12240, HMPREF0015_RS12245, WP_004638884.1, HMPREF0015_RS00800, HMPREF0015_RS07875, HMPREF0015_RS12340, WP_004637257.1, HMPREF0015_RS05435, DS737_RS03760, mdh, HMPREF0015_RS06520, WP_004638494.1, gloA, HMPREF0015_RS10380, HMPREF0015_RS06490, HMPREF0015_RS00865, WP_004637281.1, WP_004640914.1, HMPREF0015_RS13725